MapMan bin: Protein modification > lipidation > glycophosphatidylinositol (GPI) anchor addition > GPI pre-assembly > phosphodiesterase (PIG-O)
Species: Aquilegia oxysepala
Database: MapMan bin assignment (PLAZA 5.0)
Identifier: 18.3.4.1.8
Parent bin: Protein modification > lipidation > glycophosphatidylinositol (GPI) anchor addition > GPI pre-assembly

Genes assigned to this bin (1):
- Aqoxy7G01739
